Type IVB secretion/DNA transfer system in Asticcacaulis excentricus CB 48 CS 48

Genome GCF_000175215.2 (Alphaproteobacteria); 1 of 7 orthologous groups present.

- DotG, Type IVB secretion/DNA transfer system protein DotG/IcmE, contains pentapeptide repeats (COG1357): ASTEX_RS00915 (WP_013477722.1, 224 aa), ASTEX_RS04465 (WP_013478419.1, 402 aa), ASTEX_RS04540 (WP_013478433.1, 417 aa), ASTEX_RS14965 (WP_013480474.1, 161 aa)
Not found in this genome: DotC (COG6034), DotD (COG6035), DotE (COG6036), DotF (COG6037), DotH (COG6038), DotN (COG6039)
